A KEGG organism pathway
Organism: Chrysemys picta (western painted turtle) (Eukaryotes > Animals > Reptiles > Testudines)
Projected from a reference pathway through KEGG orthologs, so not all of it need apply to this organism.

[Interactions and regulation (reference wiring, genes placed by orthology)]
* TGFBR1/TGFBR2/101930851 [TGFBR2] phosphorylates SMAD2/SMAD3.
* The complex of SH3KBP1 + SH3GL3 group (SH3GL3, SH3GL1, SH3GL2, SH3GLB1, SH3GLB2) + CBL/CBLB/CBLC binds EGFR group (EGFR, PDGFRA, FGFR2, FGFR3, FGFR4, IGF1R).
* The complex of EPN3/EPN2/EPN1 + EPS15L1/EPS15 binds EGFR group.
* The complex of CLTA group (CLTA, CLTB, CLTC, CLTCL1) + AP2A2 group (AP2A2, AP2A1, AP2B1, AP2M1, AP2S1) binds EHD2.
* CBL group (CBL, CBLB, CBLC, NEDD4, NEDD4L, MDM2, TRAF6, RNF41, ITCH, SMURF2, SMURF1, WWP1) ubiquitinates EGFR group.
* The complex of LDLRAP1/101934514 [LDLRAP1] + DAB2 binds LDLR.
* The complex of GRK7 group (GRK7, GRK2, GRK3, GRK5, LSM1, GRK4, GRK6) + ARRB2/101952224 [ARRB] phosphorylates CXCR4 group (CXCR4, 101938036 [CCR5], 101938305 [CCR5], 101938581 [CCR5], 101938931 [CCR5], 101954115 [CXCR2]).
* RHOA group (RHOA, 101945293 [RHOA], 101945627 [RHOA], 135972118 [RHOA]) binds IL2RA/IL2RB/IL2RG.
* SRC phosphorylates CAV1/CAV2/CAV3.
* EHD3 binds RBSN.
* RBSN binds RAB4A and EHD1.
* RAB4A binds RUFY2/RUFY1.
* EHD1 binds RAB11FIP5/RAB11FIP1/RAB11FIP2.
* RAB11FIP5/RAB11FIP1/RAB11FIP2 binds RAB11A/RAB11B/101933362 [RAB11A].
* VPS45 binds RBSN.
* CHMP5 binds VPS4B/VPS4A.
* VPS4B/VPS4A binds VTA1.
* CHMP7 binds CHMP4B/CHMP4C.
* CHMP4B/CHMP4C binds PDCD6IP.
* CHMP1A/CHMP1B binds the complex of VPS4B/VPS4A + VTA1 and CHMP2A/CHMP2B.
* HGS binds STAM2/STAM.
* MVB12B/MVB12A binds PDCD6IP.

[Genes]
* PIP5K1C (101933832): phosphatidylinositol 4-phosphate 5-kinase type-1 gamma isoform X9 [K00889; EC 2.7.1.68]
* PIP5K1B (101941302): phosphatidylinositol 4-phosphate 5-kinase type-1 beta isoform X1 [K00889; EC 2.7.1.68]
* PIP5K1A (101941479): phosphatidylinositol 4-phosphate 5-kinase type-1 alpha isoform X5 [K00889; EC 2.7.1.68]
* GRK7 (101943692): rhodopsin kinase [K00909; EC 2.7.11.14]
* GRK2 (101944586): beta-adrenergic receptor kinase 1 [K00910; EC 2.7.11.15]
* GRK3 (101953922): G protein-coupled receptor kinase 3 isoform X1 [K00910; EC 2.7.11.15]
* PLD1 (101931414): phospholipase D1 isoform X1 [K01115; EC 3.1.4.4]
* DNM1 (101934411): dynamin-1 isoform X1 [K01528; EC 3.6.5.5]
* DNM3 (101951128): dynamin-3 isoform X1 [K01528; EC 3.6.5.5]
* HRAS (101937663): GTPase HRas [K02833]
* TRAF6 (101953645): TNF receptor-associated factor 6 isoform X1 [K03175; EC 2.3.2.27]
* 101934958: heat shock cognate 71 kDa protein-like isoform X1 [K03283]
* 101936175: heat shock 70 kDa protein 1A-like [K03283]
* 101938352: heat shock 70 kDa protein 1A-like [K03283]
* HSPA8 (101950424): heat shock cognate 71 kDa protein [K03283]
* 101938036: LOW QUALITY PROTEIN: C-C chemokine receptor type 5-like [K04180]
* 101938305: C-C chemokine receptor type 5-like [K04180]
* 101938581: C-C chemokine receptor type 5-like [K04180]
* 101938931: C-C chemokine receptor type 5-like [K04180]
* CXCR4 (101934476): C-X-C chemokine receptor type 4 [K04189]
* PARD3 (101949299): partitioning defective protein 3 [K04237]
* EGFR (101952725): epidermal growth factor receptor isoform X1 [K04361; EC 2.7.10.1]
* PDGFRA (101935558): platelet-derived growth factor receptor alpha [K04363; EC 2.7.10.1]
* 101930851: TGF-beta receptor type-2 [K04388; EC 2.7.11.30]
* TGFBR2 (101936050): TGF-beta receptor type-2 [K04388; EC 2.7.11.30]
* CDC42 (101940859): cell division control protein 42 homolog isoform X3 [K04393]
* ARRB2 (101932591): LOW QUALITY PROTEIN: beta-arrestin-2 [K04439]
* 101952224: LOW QUALITY PROTEIN: beta-arrestin-1-like [K04439]
* SMAD2 (101939963): mothers against decapentaplegic homolog 2 isoform X1 [K04500]
* RHOA (101944087): transforming protein RhoA isoform X1 [K04513]
* 101945293: ras-like GTP-binding protein rhoA isoform X1 [K04513]
* 101945627: transforming protein RhoA-like [K04513]
* 135972118: transforming protein RhoA-like [K04513]
* CLTA (101937688): clathrin light chain A isoform X1 [K04644]
* CLTB (101933005): clathrin light chain B isoform X1 [K04645]
* CLTC (101950131): clathrin heavy chain 1 isoform X1 [K04646]
* CLTCL1 (101953554): clathrin heavy chain 2 isoform X1 [K04646]
* TGFBR1 (101944287): TGF-beta receptor type-1 [K04674; EC 2.7.11.30]
* SMURF2 (101945147): E3 ubiquitin-protein ligase SMURF2 isoform X9 [K04678; EC 2.3.2.26]
* SMURF1 (101950476): E3 ubiquitin-protein ligase SMURF1 isoform X1 [K04678; EC 2.3.2.26]
* ZFYVE16 (101937155): MAD, mothers against decapentaplegic interacting protein [K04679]
* ZFYVE9 (101940596): MAD, mothers against decapentaplegic interacting protein [K04679]
* STAM2 (101942829): signal transducing adapter molecule 2 isoform X1 [K04705]
* STAM (101948255): signal transducing adapter molecule 1 isoform X1 [K04705]
* CBL (101937375): E3 ubiquitin-protein ligase CBL isoform X1 [K04707; EC 2.3.2.27]
* 101954115: C-X-C chemokine receptor type 2-like [K05050]
* IL2RA (101934224): interleukin-2 receptor subunit alpha [K05068]
* IL2RB (101932173): interleukin-2 receptor subunit beta isoform X2 [K05069]
* IL2RG (101931356): cytokine receptor common subunit gamma isoform X1 [K05070]
* IGF1R (101952328): insulin-like growth factor 1 receptor [K05087; EC 2.7.10.1]
* FGFR2 (101933273): fibroblast growth factor receptor 2 [K05093; EC 2.7.10.1]
* FGFR3 (101933794): fibroblast growth factor receptor 3 [K05094; EC 2.7.10.1]
* FGFR4 (101931613): fibroblast growth factor receptor 4 [K05095; EC 2.7.10.1]
* ITCH (101949925): E3 ubiquitin-protein ligase Itchy homolog isoform X3 [K05632; EC 2.3.2.26]
* WWP1 (101937468): NEDD4-like E3 ubiquitin-protein ligase WWP1 isoform X2 [K05633; EC 2.3.2.26]
* SRC (101933235): proto-oncogene tyrosine-protein kinase Src isoform X1 [K05704; EC 2.7.10.2]
* GIT1 (101933710): ARF GTPase-activating protein GIT1 isoform X1 [K05737]
* ARPC5 (101933596): actin-related protein 2/3 complex subunit 5 [K05754]
* ARPC5L (101939196): actin-related protein 2/3 complex subunit 5-like protein [K05754]
* ARPC3 (101947509): actin-related protein 2/3 complex subunit 3 [K05756]
* ARPC1B (101939245): actin-related protein 2/3 complex subunit 1B [K05757]
* ARPC1A (101939897): actin-related protein 2/3 complex subunit 1A [K05757]
* ARPC2 (101953545): actin-related protein 2/3 complex subunit 2 isoform X2 [K05758]
* PRKCI (101948499): atypical protein kinase C iota type [K06069; EC 2.7.11.13]
* PARD6B (101933572): partitioning defective 6 homolog beta [K06093]
* PARD6A (101939324): partitioning defective 6 homolog alpha isoform X1 [K06093]
* PARD6G (101951827): partitioning defective 6 homolog gamma isoform X2 [K06093]
* CAV1 (101953863): caveolin-1 isoform X1 [K06278]
* TFRC (101936345): LOW QUALITY PROTEIN: transferrin receptor protein 1 [K06503]
* IGF2R (101944771): cation-independent mannose-6-phosphate receptor [K06564]
* MDM2 (101936483): E3 ubiquitin-protein ligase Mdm2 isoform X4 [K06643; EC 2.3.2.27]
* 101932593: class I histocompatibility antigen, F10 alpha chain-like [K06751]
* 101938996: uncharacterized protein LOC101938996 [K06751]
* 101942271: class I histocompatibility antigen, F10 alpha chain-like [K06751]
* 101948381: class I histocompatibility antigen, F10 alpha chain-like isoform X1 [K06751]
* 101949294: LOW QUALITY PROTEIN: class I histocompatibility antigen, F10 alpha chain-like [K06751]
* 101950591: major histocompatibility complex class I-related gene protein-like [K06751]
* 101951025: class I histocompatibility antigen, F10 alpha chain-like isoform X1 [K06751]
* 101951779: major histocompatibility complex class I-related gene protein-like isoform X1 [K06751]
* 101953225: uncharacterized protein LOC101953225 [K06751]
* 101954178: H-2 class I histocompatibility antigen, Q9 alpha chain-like isoform X1 [K06751]
* RAB35 (101942256): ras-related protein Rab-35 [K07876]
* 101948864: ras-related protein Rab-35-like [K07876]
* RAB4A (101942012): ras-related protein Rab-4A [K07879]
* RAB5A (101947027): ras-related protein Rab-5A [K07887]
* RAB5B (101934577): ras-related protein Rab-5B [K07888]
* RAB5C (101938017): ras-related protein Rab-5C isoform X1 [K07889]
* RAB22A (101945688): ras-related protein Rab-22A [K07891]
* RAB31 (101951830): ras-related protein Rab-31 isoform X1 [K07891]
* RAB7A (101936065): ras-related protein Rab-7a [K07897; EC 3.6.5.2]
* RAB8A (101932906): ras-related protein Rab-8A isoform X1 [K07901]
* 101943515: ras-related protein Rab-10-like [K07903]
* RAB10 (101943531): ras-related protein Rab-10 [K07903]
* 101933362: ras-related protein Rab-11A-like [K07904]
* RAB11A (101951093): ras-related protein Rab-11A [K07904]
* RAB11B (101952102): ras-related protein Rab-11B isoform X1 [K07905]
* ARF1 (101946166): ADP-ribosylation factor 1 [K07937]
* 101951938: ADP-ribosylation factor 2 [K07937]
* 101951186: ADP-ribosylation factor 3 [K07938]
* ARF4 (101951206): ADP-ribosylation factor 4 [K07939]
* 101939934: ADP-ribosylation factor 5-like [K07940]
* ARF5 (101948397): ADP-ribosylation factor 5 [K07940]
* ARF6 (101932128): ADP-ribosylation factor 6 [K07941]
* 101939824: ADP-ribosylation factor 6-like [K07941]
* GRK5 (101931530): G protein-coupled receptor kinase [K08291; EC 2.7.11.16]
* LSM1 (101936310): G protein-coupled receptor kinase [K08291; EC 2.7.11.16]
* GRK4 (101938937): G protein-coupled receptor kinase [K08291; EC 2.7.11.16]
* GRK6 (101944859): G protein-coupled receptor kinase [K08291; EC 2.7.11.16]
* DNAJC6 (101949673): putative tyrosine-protein phosphatase auxilin isoform X4 [K09526]
* PML (101946293): E3 SUMO-protein ligase PML [K10054; EC 2.3.2.-]
* 101948754: E3 SUMO-protein ligase PML [K10054; EC 2.3.2.-]
* CAPZA3 (101931068): F-actin-capping protein subunit alpha-3 [K10364]
* CAPZA2 (101931725): F-actin-capping protein subunit alpha-2 [K10364]
* 101933611: F-actin-capping protein subunit alpha-1-like [K10364]
* CAPZA1 (101949946): F-actin-capping protein subunit alpha-1 [K10364]
* CAPZB (101936620): F-actin-capping protein subunit beta isoform X1 [K10365]
* KIF5A (101933433): kinesin heavy chain isoform X1 [K10396; EC 5.6.1.3]
* KIF5C (101944384): kinesin heavy chain [K10396; EC 5.6.1.3]
* KIF5B (101947101): kinesin-1 heavy chain [K10396; EC 5.6.1.3]
* NEDD4 (101934986): E3 ubiquitin-protein ligase NEDD4 isoform X1 [K10591; EC 2.3.2.26]
* SH3GL3 (101933467): endophilin-A3 isoform X1 [K11247]
* SH3GL1 (101935851): endophilin-A2 isoform X4 [K11247]
* SH3GL2 (101937359): endophilin-A1 isoform X2 [K11247]
* SH3GLB1 (101945296): endophilin-B1 isoform X1 [K11248]
* AP2A2 (101935867): AP-2 complex subunit alpha-2 isoform X1 [K11824]
* AP2A1 (101939761): LOW QUALITY PROTEIN: AP-2 complex subunit alpha-1 [K11824]
* AP2B1 (101937682): AP-2 complex subunit beta isoform X2 [K11825]
* AP2M1 (101943257): AP-2 complex subunit mu isoform X1 [K11826]
* AP2S1 (101933751): AP-2 complex subunit sigma [K11827]
* USP8 (101939400): ubiquitin carboxyl-terminal hydrolase 8 isoform X1 [K11839; EC 3.4.19.12]
* STAMBP (101953767): STAM-binding protein [K11866; EC 3.4.19.12]
* RNF41 (101937147): E3 ubiquitin-protein ligase NRDP1 [K11981; EC 2.3.2.27]
* HGS (101933189): hepatocyte growth factor-regulated tyrosine kinase substrate isoform X1 [K12182]
* TSG101 (101952754): tumor susceptibility gene 101 protein isoform X1 [K12183]
* VPS28 (101938002): vacuolar protein sorting-associated protein 28 homolog isoform X1 [K12184]
* VPS37C (101934572): vacuolar protein sorting-associated protein 37C isoform X1 [K12185]
* VPS37D (101939095): LOW QUALITY PROTEIN: vacuolar protein sorting-associated protein 37D [K12185]
* VPS37B (101943951): vacuolar protein sorting-associated protein 37B [K12185]
* VPS37A (101948718): vacuolar protein sorting-associated protein 37A isoform X1 [K12185]
* MVB12B (101943406): multivesicular body subunit 12B isoform X1 [K12186]
* MVB12A (101952471): multivesicular body subunit 12A isoform X1 [K12186]
* SNF8 (101941122): vacuolar-sorting protein SNF8 isoform X1 [K12188]
* VPS25 (101948835): vacuolar protein-sorting-associated protein 25 isoform X1 [K12189]
* VPS36 (101943143): vacuolar protein-sorting-associated protein 36 isoform X1 [K12190]
* CHMP2A (101944704): charged multivesicular body protein 2a [K12191]
* CHMP2B (101947152): charged multivesicular body protein 2b [K12192]
* CHMP4B (101952759): charged multivesicular body protein 4b [K12194]
* CHMP6 (101943337): charged multivesicular body protein 6 isoform X2 [K12195]
* VPS4B (101936643): vacuolar protein sorting-associated protein 4B [K12196]
* VPS4A (101950266): vacuolar protein sorting-associated protein 4A [K12196]
* CHMP1A (101938679): charged multivesicular body protein 1a [K12197]
* CHMP1B (101939496): charged multivesicular body protein 1b [K12197]
* CHMP5 (101953437): charged multivesicular body protein 5 isoform X1 [K12198]
* VTA1 (101932267): vacuolar protein sorting-associated protein VTA1 homolog [K12199]
* PDCD6IP (101937478): programmed cell death 6-interacting protein isoform X1 [K12200]
* EHD2 (101936231): EH domain-containing protein 2 [K12469]
* SH3KBP1 (101941882): SH3 domain-containing kinase-binding protein 1 isoform X2 [K12470]
* EPN3 (101945937): epsin-3 isoform X3 [K12471]
* EPN2 (101946088): epsin-2 isoform X1 [K12471]
* EPN1 (101952026): epsin-1 isoform X2 [K12471]
* EPS15L1 (101930847): epidermal growth factor receptor substrate 15-like 1 isoform X1 [K12472]
* EPS15 (101934466): epidermal growth factor receptor substrate 15 isoform X1 [K12472]
* LDLR (101932535): low-density lipoprotein receptor isoform X1 [K12473]
* LDLRAP1 (101932989): low density lipoprotein receptor adapter protein 1 isoform X1 [K12474]
* 101934514: low density lipoprotein receptor adapter protein 1-like isoform X1 [K12474]
* DAB2 (101942149): disabled homolog 2 isoform X1 [K12475]
* EHD3 (101952649): EH domain-containing protein 3 isoform X1 [K12476]
* EHD4 (101951382): EH domain-containing protein 4 isoform X1 [K12477]
* EEA1 (101933024): early endosome antigen 1 isoform X1 [K12478]
* VPS45 (101944557): vacuolar protein sorting-associated protein 45 [K12479]
* RABEP1 (101949701): rab GTPase-binding effector protein 1 isoform X1 [K12480]
* RBSN (101952825): rabenosyn-5 isoform X1 [K12481]
* RUFY2 (101938196): RUN and FYVE domain-containing protein 2 isoform X4 [K12482]
* RUFY1 (101949761): RUN and FYVE domain-containing protein 1 isoform X1 [K12482]
* EHD1 (101943259): EH domain-containing protein 1 [K12483]
* RAB11FIP5 (101932139): rab11 family-interacting protein 5 isoform X1 [K12484]
* RAB11FIP1 (101934093): rab11 family-interacting protein 1 isoform X3 [K12484]
* RAB11FIP2 (101951736): rab11 family-interacting protein 2 isoform X1 [K12484]
* RAB11FIP3 (101947502): rab11 family-interacting protein 3 isoform X1 [K12485]
* RAB11FIP4 (101947980): rab11 family-interacting protein 4 isoform X1 [K12485]
* SMAP1 (101949516): stromal membrane-associated protein 1 isoform X1 [K12486]
* SMAP2 (101953442): stromal membrane-associated protein 2 [K12486]
* GIT2 (101932797): ARF GTPase-activating protein GIT2 isoform X6 [K12487]
* 101933973: arf-GAP with SH3 domain, ANK repeat and PH domain-containing protein 2-like [K12488]
* ASAP3 (101939414): arf-GAP with SH3 domain, ANK repeat and PH domain-containing protein 3 [K12488]
* ASAP2 (101939998): arf-GAP with SH3 domain, ANK repeat and PH domain-containing protein 2 isoform X1 [K12488]
* ASAP1 (101947476): arf-GAP with SH3 domain, ANK repeat and PH domain-containing protein 1 isoform X1 [K12488]
* ACAP2 (101933573): arf-GAP with coiled-coil, ANK repeat and PH domain-containing protein 2 isoform X1 [K12489]
* ACAP1 (101946874): LOW QUALITY PROTEIN: arf-GAP with coiled-coil, ANK repeat and PH domain-containing protein 1 [K12489]
* ACAP3 (101953320): arf-GAP with coiled-coil, ANK repeat and PH domain-containing protein 3 [K12489]
* ARAP3 (101946704): arf-GAP with Rho-GAP domain, ANK repeat and PH domain-containing protein 3 isoform X3 [K12490]
* AGAP3 (101953785): arf-GAP with GTPase, ANK repeat and PH domain-containing protein 3 [K12491]
* AGAP1 (101953895): arf-GAP with GTPase, ANK repeat and PH domain-containing protein 1 isoform X10 [K12491]
* ARFGAP1 (101937604): ADP-ribosylation factor GTPase-activating protein 1 isoform X6 [K12492]
* ARFGAP2 (101940385): ADP-ribosylation factor GTPase-activating protein 2 [K12493]
* ARFGAP3 (101951884): ADP-ribosylation factor GTPase-activating protein 3 isoform X1 [K12493]
* PSD2 (101932271): PH and SEC7 domain-containing protein 2 [K12494]
* PSD3 (101932717): PH and SEC7 domain-containing protein 3 [K12494]
* PSD4 (101943034): PH and SEC7 domain-containing protein 4 [K12494]
* PSD (101948002): PH and SEC7 domain-containing protein 1 isoform X2 [K12494]
* 101952220: PH and SEC7 domain-containing protein 3-like isoform X1 [K12494]
* IQSEC3 (101933380): IQ motif and SEC7 domain-containing protein 3 isoform X3 [K12495]
* IQSEC1 (101945433): IQ motif and SEC7 domain-containing protein 1 isoform X13 [K12495]
* IQSEC2 (103306759): LOW QUALITY PROTEIN: IQ motif and SEC7 domain-containing protein 2 [K12495]
* 101935615: amphiphysin [K12562]
* BIN1 (101935755): myc box-dependent-interacting protein 1 isoform X3 [K12562]
* CAV2 (101953479): caveolin-2 [K12958]
* CAV3 (101940800): caveolin-3 [K12959]
* NEDD4L (101933093): E3 ubiquitin-protein ligase NEDD4-like isoform X1 [K13305; EC 2.3.2.26]
* 101931390: folate receptor alpha isoform X1 [K13649]
* 101931666: folate receptor alpha-like isoform X1 [K13649]
* 101931959: folate receptor alpha-like [K13649]
* PIP5KL1 (101941106): phosphatidylinositol-4-phosphate 5-kinase-like protein 1 [K13712; EC 2.7.1.68]
* CHMP7 (101945976): charged multivesicular body protein 7 isoform X1 [K15053]
* 101949686: actin-related protein 2-B [K17260]
* ACTR2 (101954149): actin-related protein 2 isoform X1 [K17260]
* AGAP2 (101944831): arf-GAP with GTPase, ANK repeat and PH domain-containing protein 2 isoform X1 [K17848]
* SNX2 (101946346): sorting nexin-2 isoform X1 [K17917]
* SNX1 (101946792): sorting nexin-1 isoform X1 [K17917]
* SNX3 (101942175): sorting nexin-3 [K17918]
* SNX12 (101953189): sorting nexin-12 [K17918]
* SNX4 (101931140): sorting nexin-4 [K17919]
* SNX5 (101940256): sorting nexin-5 isoform X1 [K17920]
* SNX6 (101946267): sorting nexin-6 isoform X1 [K17920]
* SNX32 (101953557): sorting nexin-32 isoform X1 [K17920]
* ARAP1 (101950874): arf-GAP with Rho-GAP domain, ANK repeat and PH domain-containing protein 1 isoform X1 [K18439]
* ARAP2 (101948270): arf-GAP with Rho-GAP domain, ANK repeat and PH domain-containing protein 2 isoform X1 [K18440]
* CYTH4 (101933815): cytohesin-4 [K18441]
* CYTH2 (101944889): cytohesin-2 [K18441]
* CYTH1 (101952185): cytohesin-1 isoform X1 [K18441]
* CYTH3 (101952791): LOW QUALITY PROTEIN: cytohesin-3 [K18441]
* 135976170: cytohesin [K18441]
* ARFGEF1 (101948366): brefeldin A-inhibited guanine nucleotide-exchange protein 1 [K18442]
* ARFGEF2 (101951908): brefeldin A-inhibited guanine nucleotide-exchange protein 2 isoform X2 [K18442]
* GBF1 (101945422): Golgi-specific brefeldin A-resistance guanine nucleotide exchange factor 1 isoform X1 [K18443]
* WASHC1 (101933115): WASH complex subunit 1 [K18461]
* WASHC2C (101946371): WASH complex subunit 2A isoform X4 [K18462]
* WASHC3 (101938047): WASH complex subunit 3 isoform X3 [K18463]
* WASHC5 (101944439): WASH complex subunit 5 isoform X1 [K18464]
* WASHC4 (101940939): WASH complex subunit 4 isoform X1 [K18465]
* VPS26A (101942386): vacuolar protein sorting-associated protein 26A isoform X1 [K18466]
* VPS26B (101953099): vacuolar protein sorting-associated protein 26B [K18466]
* VPS29 (101933238): vacuolar protein sorting-associated protein 29 isoform X1 [K18467]
* 101944899: vacuolar protein sorting-associated protein 29-like isoform X1 [K18467]
* VPS35 (101936868): vacuolar protein sorting-associated protein 35 [K18468]
* ACTR3B (101932344): actin-related protein 3B isoform X1 [K18584]
* ACTR3 (101934750): actin-related protein 3 [K18584]
* PRKCZ (101932516): atypical protein kinase C zeta type [K18952; EC 2.7.11.13]
* SPART (101951933): spartin [K19366]
* SPG21 (101942637): maspardin [K19367]
* ZFYVE27 (101952302): protrudin [K19368]
* WIPF3 (101937557): WAS/WASL-interacting protein family member 3 isoform X5 [K19475]
* WIPF1 (101944577): WAS/WASL-interacting protein family member 1 [K19475]
* WIPF2 (101951520): WAS/WASL-interacting protein family member 2 isoform X1 [K19475]
* IST1 (101942167): vacuolar protein sorting-associated protein IST1 [K19476]
* SH3GLB2 (101945840): endophilin-B2 isoform X1 [K21269]
* CBLB (101947986): E3 ubiquitin-protein ligase CBL-B isoform X1 [K22517; EC 2.3.2.27]
* CBLC (101939160): E3 ubiquitin-protein ligase CBL-C [K22518; EC 2.3.2.27]
* DNM2 (101935482): dynamin-2 isoform X8 [K23484; EC 3.6.5.5]
* SMAD3 (101949856): mothers against decapentaplegic homolog 3 isoform X1 [K23605]
* WASL (101940860): neural Wiskott-Aldrich syndrome protein isoform X1 [K23612]
* CHMP4C (101936278): charged multivesicular body protein 4c [K24782]

This pathway is Endocytosis - Chrysemys picta (western painted turtle).
KEGG pathway cpic04144
Class: Cellular Processes > Transport and catabolism
